Cholesterol metabolism in Lactobacillus salivarius salivarius UCC118
Subsystem of AGORA2 Lactobacillus salivarius salivarius UCC118, a genome-scale metabolic model of Lactobacillus salivarius salivarius UCC118, version 2.01. It holds 4 reactions and 2 genes.
Reactions are grouped by the subsystem they have in other AGORA2 strains.

reaction | equation | compartment | EC | gene rule | PMID
Dimethylallyltranstransferase | Dimethylallyl diphosphate + Isopentenyl diphosphate => Geranyl diphosphate + Diphosphate | cytoplasm | 2.5.1.1 | 362948.14.peg.614 | -
Geranyltranstransferase | Geranyl diphosphate + Isopentenyl diphosphate => Farnesyl diphosphate + Diphosphate | cytoplasm | 2.5.1.10 | 362948.14.peg.614 | -
Farnesyltranstransferase | Farnesyl diphosphate + Isopentenyl diphosphate => 2-trans,6-trans,10-trans-geranylgeranyl diphosphate(3-) + Diphosphate | cytoplasm | 2.5.1.29 | 362948.14.peg.1101 | -
(R)-Mevalonate:NADP+ Oxidoreductase (Coa Acylating) | CoA + (R)-mevalonate + 2 NADP+ <=> 2 H+ + Hydroxymethylglutaryl-CoA + 2 NADPH | cytoplasm | 1.1.1.34 | - | -